# RNA degradation - Bradyrhizobium diazoefficiens USDA 110
KEGG pathway bja03018
Organism: Bradyrhizobium diazoefficiens USDA 110 (Prokaryotes > Bacteria > Alphaproteobacteria > Bradyrhizobium)
Genes are placed on KEGG's reference pathway by orthology. The organism may not use every step.
Class: Genetic Information Processing > Folding, sorting and degradation

## Genes
blr0436: invasion protein A [K08311; EC 3.6.1.-]
blr0437: invasion protein A [K08311; EC 3.6.1.-]
bll4305: ribonuclease E [K08300; EC 3.1.26.12]
eno (bll4794): enolase [K01689; EC 4.2.1.11]
pnpA (bll0779): polyribonucleotide nucleotidyltransferase [K00962; EC 2.7.7.8]
rhlE (bll1447): dead-box ATP-dependent RNA helicase [K11927; EC 5.6.2.7]
rnr (blr5112): exoribonuclease [K12573; EC 3.1.13.1]
deaD (bll5562): cold-shock dead-box protein A [K05592; EC 5.6.2.7]
recQ (bll0242): ATP-dependent DNA helicase [K03654; EC 5.6.2.4]
rho (bll0635): transcription termination factor [K03628]
bll4902: ORF_ID:bll4902; hypothetical protein [K12574; EC 3.1.-.-]
dnaK (blr0678): heat shock protein 70 [K04043]
groEL (blr5626): 60 KDA chaperonin [K04077; EC 5.6.1.7]
groEL1 (blr5227): heat shock protein [K04077; EC 5.6.1.7]
groEL (blr7533): 60 KDA chaperonin [K04077; EC 5.6.1.7]
groEL2 (blr6979): chaperonin [K04077; EC 5.6.1.7]
blr3683: chaperonin GroEL [K04077; EC 5.6.1.7]
bsr4491: ORF_ID:bsr4491; probable RNA binding protein [K03666]
ppk (bll4122): polyphosphate kinase [K00937; EC 2.7.4.1]
bll2813: ORF_ID:bll2813; hypothetical protein [K22468; EC 2.7.4.34]
bll3480: ORF_ID:bll3480; hypothetical protein [K22468; EC 2.7.4.34]
papS (blr2469): poly(A) polymerase [K00970; EC 2.7.7.19]
